Pyrimidine salvage in Candidatus Methanoplasma termitum MpT1

Genome GCF_000800805.1 (Thermoplasmatota); 3 of 11 orthologous groups present.

- SsnA, Cytosine deaminase (COG0402; EC 3.5.4.1): Mpt1_RS03075 (WP_052399264.1, 345 aa), Mpt1_RS05380 (WP_048112900.1, 429 aa)
- DeoA, Thymidine phosphorylase (COG0213; EC 2.4.2.4): Mpt1_RS06305 (WP_048113194.1, 501 aa)
- NrdA, Ribonucleotide reductase alpha subunit (COG0209; EC 1.17.4.1): Mpt1_RS02650 (WP_048111835.1, 753 aa)
Not found in this genome: Cdd (COG0295), Upp (COG0035), PyrR (COG2065), Udk (COG0572), NrdB (COG0208), Tdk (COG1435), Udp (COG2820), URH1 (COG1957)
